MapMan bin: Lipid metabolism > lipid trafficking > endoplasmic reticulum-plastid lipid transfer > lipid trafficking cofactor (TGD4)
Species: Citrus clementina
Database: MapMan bin assignment (PLAZA 5.0)
Identifier: 5.8.2.3
Parent bin: Lipid metabolism > lipid trafficking > endoplasmic reticulum-plastid lipid transfer

Genes assigned to this bin (1):
- LOC18032300 (protein TRIGALACTOSYLDIACYLGLYCEROL 4, chloroplastic)
